Lipoic acid metabolism in Chimaeribacter arupi
Subsystem of 2060066.9 (emmamglass/ProbioticsAndWomensHealth), a genome-scale metabolic model of Chimaeribacter arupi. It holds 3 reactions and 4 genes.
The model file names no subsystems; reactions are grouped by the subsystem or pathway that their identifiers have in BiGG, VMH, KEGG or MetaCyc, so a group may be only a fragment of its pathway.
Gene identifiers with a prefix, such as opo:DSM2777_11605, appear to be sequence matches in KEGG and can belong to other species.

reaction | equation | compartment | EC | gene rule | PMID
rxn07580_c: octanoyl-[acp]:protein N6-octanoyltransferase | Apoprotein + Octanoyl-ACP <=> Protein N6-(octanoyl)lysine + H+ + ACP | cytosol | 2.3.1.181 | opo:DSM2777_11605 or bdo:EL88_08185 | -
rxn15699_c: ATP:lipoate adenylyltransferase | (R)-Lipoic acid + ATP => PPi + Lipoyl-AMP | cytosol | 2.7.7.63 | ece:Z5988 or raq:Rahaq2_2845 | -
rxn07585_c: rxn07585 | Lipoyl-AMP + Apoprotein <=> Protein N6-(lipoyl)lysine + AMP + 2 H+ | cytosol | 2.7.7.63 | ece:Z5988 or raq:Rahaq2_2845 | -